FAD biosynthesis in Mycetocola miduiensis

Class: Cofactor biosynthesis. Proteins placed by automatic annotation (unreviewed entries).

Sub-pathway: FAD from FMN
Step 1 of 1: FAD synthase (EC 2.7.7.2); riboflavin kinase (EC 2.7.1.26). Genes: SAMN05216219_1992 (A0A1I5BNA2)
  FMN + ATP + H(+) = FAD + diphosphate [RHEA:17237]
  riboflavin + ATP = FMN + ADP + H(+) [RHEA:14357]
